L-proline biosynthesis in Hebeloma cylindrosporum

Class: Amino-acid biosynthesis. Proteins placed by automatic annotation (unreviewed entries).

Sub-pathway: L-glutamate 5-semialdehyde from L-glutamate
Step 2 of 2: glutamate-5-semialdehyde dehydrogenase (EC 1.2.1.41). Genes: M413DRAFT_442554 (A0A0C3C6T4)
  L-glutamate 5-semialdehyde + phosphate + NADP(+) = L-glutamyl 5-phosphate + NADPH + H(+) [RHEA:19541]

Sub-pathway: L-glutamate 5-semialdehyde from L-ornithine
Step 1 of 1: ornithine aminotransferase (EC 2.6.1.13). Genes: M413DRAFT_18802 (A0A0C2XW41)
  a 2-oxocarboxylate + L-ornithine = L-glutamate 5-semialdehyde + an L-alpha-amino acid [RHEA:13877]

Sub-pathway: L-proline from L-glutamate 5-semialdehyde
Step 1 of 1: pyrroline-5-carboxylate reductase (EC 1.5.1.2). Genes: M413DRAFT_15489 (A0A0C3CZV7)
  L-proline + NADP(+) = (S)-1-pyrroline-5-carboxylate + NADPH + 2 H(+) [RHEA:14109]
